A KEGG organism pathway
Organism: Guillardia theta (Eukaryotes > Protists > other Eukaryota > Cryptomonads)
Genes are placed on KEGG's reference pathway by orthology. The organism may not use every step.

[Genes]
GUITHDRAFT_152873: ubiquitin [K08770]
GUITHDRAFT_156445: zink finger-like fusion protein [K02927]
GUITHDRAFT_175439: Ubiquitin/60s ribosomal protein L40 fusion protein [K02927]
GUITHDRAFT_71392: hypothetical protein [K02927]
GUITHDRAFT_163393: high mobility group box fusion protein [K02977]
GUITHDRAFT_89401: ubiquitin_small subunit ribosomal protein S27Ae fusion protein [K02977]
GUITHDRAFT_97120: ubiquitin-superoxide dismutase fusion protein [K02977]
GUITHDRAFT_97141: high mobility group box fusion protein [K02977]
UBA1-1 (GUITHDRAFT_160232): UBA1-like protein, ubiquitin activating enzyme [K03178; EC 6.2.1.45]
GUITHDRAFT_175495: hypothetical protein [K03178; EC 6.2.1.45]
UBA1-2 (GUITHDRAFT_64494): UBA1-like protein, ubiquitin activating enzyme [K03178; EC 6.2.1.45]
GUITHDRAFT_137429: hypothetical protein [K10684; EC 6.2.1.45]
GUITHDRAFT_42901: hypothetical protein [K10685; EC 6.2.1.45]
GUITHDRAFT_111018: hypothetical protein [K10686; EC 6.2.1.64]
GUITHDRAFT_154068: ubiquitin-conjugating enzyme E2 [K10573; EC 2.3.2.23]
GUITHDRAFT_154208: hypothetical protein [K10573; EC 2.3.2.23]
GUITHDRAFT_61095: hypothetical protein [K10573; EC 2.3.2.23]
GUITHDRAFT_158551: hypothetical protein [K06688; EC 2.3.2.23]

The pathway described above: Ubiquitin mediated proteolysis - Guillardia theta
KEGG pathway gtt04120
Class: Genetic Information Processing > Folding, sorting and degradation
